# Pathogenic Escherichia coli infection - Suncus etruscus (white-toothed pygmy shrew)
KEGG pathway setr05130
Organism: Suncus etruscus (white-toothed pygmy shrew) (Eukaryotes > Animals > Mammals > Eulipotyphla)
Genes are placed on KEGG's reference pathway by orthology. The organism may not use every step.
Class: Human Diseases > Infectious disease: bacterial

[Interactions and regulation (reference wiring, genes placed by orthology)]
  RAC1 activates the complex of WASF1/WASF2/WASF3 + ABI1/126032056 [ABI1] + NCKAP1/NCKAP1L + CYFIP2/CYFIP1 + BRK1.
  CYTH4 group (CYTH4, CYTH1, CYTH2, CYTH3) activates ARF6.
  ARF6 activates ARF1 group (ARF1, 126009031 [ARF1_2], 126019502 [ARF1_2], 126025953 [ARF1_2], 126027109 [ARF1_2]).
  ARF1 group activates the complex of WASF1/WASF2/WASF3 + ABI1/126032056 [ABI1] + NCKAP1/NCKAP1L + CYFIP2/CYFIP1 + BRK1.
  ARHGEF1 activates RHOA and CDC42 group (CDC42, 125994825 [CDC42], 125998704 [CDC42], 126018299 [CDC42], 126024665 [CDC42], 126028736 [CDC42]).
  CDC42 group indirectly activates ACTG1/ACTB.
  RHOA indirectly activates ACTG1/ACTB.
  WASF1/WASF2/WASF3 activates ACTR2 group (ACTR2, ACTR3, ARPC5L, ARPC5, ARPC1B, ARPC1A, ARPC2, 126001964 [ARPC3], 126013945 [ARPC3], 126030661 [ARPC3]).
  ACTR2 group activates ACTG1/ACTB.
  MYO1H group (MYO1H, MYO1D, MYO1B, MYO1E, MYO1C, MYO1A, MYO1F, MYO1G, MYO5C, MYO5A, MYO5B, MYO6, MYO10, MYH10, MYH9, MYH14, MYH11) binds ACTG1/ACTB.
  RAC1 activates WASF2.
  WASF2 activates ACTR2 group.
  F2 activates LPAR1 group (LPAR1, LPAR2, LPAR5, F2R).
  LPAR1 group activates GNA12/GNA13.
  GNA12/GNA13 activates ARHGEF1/ARHGEF11/ARHGEF12.
  ARHGEF1/ARHGEF11/ARHGEF12 activates RHOA.
  RHOA activates ROCK1/ROCK2.
  1-Acyl-sn-glycerol 3-phosphate activates LPAR1 group.
  NHERF1 activates EZR.
  EZR indirectly activates RHOA.
  TUBA4A group (TUBA4A, TUBAL3, TUBA8, 126001208 [TUBA], 126011245 [TUBA], 126013907 [TUBA], 126022108 [TUBA], 126022266 [TUBA], 126022533 [TUBA], 126033644 [TUBA], 126033730 [TUBA]) inhibits ARHGEF2.
  ARHGEF2 activates RHOA.
  CDC42 group activates WASL.
  WASL activates ACTR2 group.
  TUBB2A group (TUBB2A, TUBB, TUBB6, TUBB1, TUBB4B, TUBB4A, 126028395 [TUBB]) inhibits ARHGEF2.
  IL1B activates IL1R1.
  IL1R1 activates the complex of MYD88 + TIRAP.
  PTPN6/PTPN11/126002199 [PTPN11] inhibits TRAF6.
  TRAF6 activates the complex of TAB1/TAB2/TAB3 + MAP3K7.
  The complex of TAB1/TAB2/TAB3 + MAP3K7 activates the complex of IKBKB + CHUK + IKBKG by phosphorylation.
  The complex of TAB1/TAB2/TAB3 + MAP3K7 indirectly activates MAPK3/MAPK1, MAPK9/MAPK10/MAPK8 and MAPK14 group (MAPK14, MAPK13, MAPK11, MAPK12).
  The complex of IKBKB + CHUK + IKBKG phosphorylates NFKBIA/NFKBIB.
  NFKBIA/NFKBIB dissociates from the complex of RELA + NFKB1.
  The complex of RELA + NFKB1 induces expression of TNF, IL1B and CXCL8.
  MAPK9/MAPK10/MAPK8 activates FOS/JUN by phosphorylation.
  FOS/JUN induces expression of TNF, IL1B and CXCL8.
  MAPK3/MAPK1 activates FOS/JUN by phosphorylation.
  MAPK14 group activates FOS/JUN by phosphorylation.
  NCK1/NCK2 activates WIPF1/WIPF2/WIPF3.
  WIPF1/WIPF2/WIPF3 activates WASL.
  Lipopolysaccharide activates TLR4.
  TLR4 activates the complex of MYD88 + TIRAP.
  TLR5 activates MYD88.
  MYD88 activates IRAK1/IRAK4.
  IRAK1/IRAK4 activates TRAF6.
  RPS3/126003609 [RP-S3e] activates RELA.
  TNF activates TNFRSF1A.
  TNFRSF1A activates TRADD and the complex of FADD + TRADD.
  TRADD activates TRAF2.
  TRAF2 activates RIPK1.
  RIPK1 activates the complex of TAB1/TAB2/TAB3 + MAP3K7.
  The complex of FADD + TRADD activates CASP8.
  CASP8 activates 126006887 [CASP3]/126007206 [CASP3]/126007207 [CASP3] and CASP7/126033458 [CASP7].
  GAPDH group (GAPDH, 126009349 [GAPDH], 126020027 [GAPDH], 126026010 [GAPDH]) activates TRAF2.
  TNFSF10 activates 126004388 [TNFRSF10A_B].
  126004388 [TNFRSF10A_B] activates FADD.
  FADD activates CASP8.
  TMBIM6 inhibits BAK1 and BAX.
  BAX indirectly activates 126002106 [CYC] group (126002106 [CYC], 126009755 [CYC], 126013516 [CYC], 126015739 [CYC], 126016071 [CYC], 126020038 [CYC], 126020042 [CYC], 126024011 [CYC], 126031102 [CYC]).
  126002106 [CYC] group activates CASP9.
  CASP9 activates 126006887 [CASP3]/126007206 [CASP3]/126007207 [CASP3] and CASP7/126033458 [CASP7].
  BAK1 indirectly activates 126002106 [CYC] group.
  ABCF2 indirectly inhibits CASP9.
  Lipopolysaccharide activates 126016054 [CASP4]/126016453 [CASP4].
  126016054 [CASP4]/126016453 [CASP4] activates 126016066 [CASP1].
  126016066 [CASP1] activates IL18 and IL1B.

[Genes]
  GAPDH (126006595): glyceraldehyde-3-phosphate dehydrogenase [K00134; EC 1.2.1.12]
  126009349: LOW QUALITY PROTEIN: glyceraldehyde-3-phosphate dehydrogenase-like [K00134; EC 1.2.1.12]
  126020027: LOW QUALITY PROTEIN: glyceraldehyde-3-phosphate dehydrogenase-like [K00134; EC 1.2.1.12]
  126026010: glyceraldehyde-3-phosphate dehydrogenase-like [K00134; EC 1.2.1.12]
  F2 (126017921): prothrombin [K01313; EC 3.4.21.5]
  126016066: caspase-1-like [K01370; EC 3.4.22.36]
  BAX (126027215): apoptosis regulator BAX isoform X1 [K02159]
  126006887: caspase-3-like [K02187; EC 3.4.22.56]
  126007206: caspase-3-like [K02187; EC 3.4.22.56]
  126007207: caspase-3-like [K02187; EC 3.4.22.56]
  FADD (126018803): FAS-associated death domain protein [K02373]
  NFKB1 (126027544): nuclear factor NF-kappa-B p105 subunit [K02580]
  NFKBIB (126027696): NF-kappa-B inhibitor beta [K02581]
  RIPK1 (125996165): receptor-interacting serine/threonine-protein kinase 1 [K02861; EC 2.7.11.1]
  126003609: small subunit ribosomal protein S3e [K02985]
  RPS3 (126018289): small subunit ribosomal protein S3e [K02985]
  TNF (125996221): tumor necrosis factor [K03156]
  TNFRSF1A (126006951): LOW QUALITY PROTEIN: tumor necrosis factor receptor superfamily member 1A [K03158]
  TRADD (126027480): tumor necrosis factor receptor type 1-associated DEATH domain protein [K03171]
  TRAF2 (126009254): TNF receptor-associated factor 2 [K03173; EC 2.3.2.27]
  TRAF6 (126017923): TNF receptor-associated factor 6 [K03175; EC 2.3.2.27]
  F2R (125998045): proteinase-activated receptor 1 [K03914]
  LPAR1 (126024373): lysophosphatidic acid receptor 1 [K04289]
  LPAR2 (126030190): lysophosphatidic acid receptor 2 [K04291]
  GNA12 (126030440): guanine nucleotide-binding protein subunit alpha-12 [K04346]
  MAPK3 (126029893): mitogen-activated protein kinase 3 [K04371; EC 2.7.11.24]
  MAPK1 (126033704): mitogen-activated protein kinase 1 [K04371; EC 2.7.11.24]
  FOS (126004042): protein c-Fos [K04379]
  IL1R1 (126024218): interleukin-1 receptor type 1 [K04386]
  RAC1 (126030488): ras-related C3 botulinum toxin substrate 1 isoform X1 [K04392]
  125994825: cell division control protein 42 homolog [K04393]
  125998704: cell division control protein 42 homolog [K04393]
  CDC42 (126011308): cell division control protein 42 homolog isoform X1 [K04393]
  126018299: cell division control protein 42 homolog [K04393]
  126024665: LOW QUALITY PROTEIN: cell division control protein 42 homolog [K04393]
  126028736: LOW QUALITY PROTEIN: cell division control protein 42 homolog [K04393]
  126016054: caspase-13-like [K04394; EC 3.4.22.57, 3.4.22.64]
  126016453: LOW QUALITY PROTEIN: caspase-13-like [K04394; EC 3.4.22.57, 3.4.22.64]
  CASP7 (125994946): caspase-7 [K04397; EC 3.4.22.60]
  126033458: caspase-7-like [K04397; EC 3.4.22.60]
  CASP8 (126009008): caspase-8 [K04398; EC 3.4.22.61]
  CASP9 (126006575): caspase-9 [K04399; EC 3.4.22.62]
  TAB1 (126006234): TGF-beta-activated kinase 1 and MAP3K7-binding protein 1 [K04403]
  TAB2 (126031061): TGF-beta-activated kinase 1 and MAP3K7-binding protein 2 isoform X1 [K04404]
  PAK1 (126013242): serine/threonine-protein kinase PAK 1 [K04409; EC 2.7.11.1]
  126017532: serine/threonine-protein kinase PAK 1-like [K04409; EC 2.7.11.1]
  PAK2 (126012201): serine/threonine-protein kinase PAK 2 [K04410; EC 2.7.11.1]
  126022427: serine/threonine-protein kinase PAK 2 [K04410; EC 2.7.11.1]
  MAP3K7 (126006708): mitogen-activated protein kinase kinase kinase 7 isoform X1 [K04427; EC 2.7.11.25]
  MAPK9 (126015663): mitogen-activated protein kinase 9 isoform X1 [K04440; EC 2.7.11.24]
  MAPK10 (126032054): mitogen-activated protein kinase 10 isoform X1 [K04440; EC 2.7.11.24]
  MAPK8 (126033690): mitogen-activated protein kinase 8 isoform X1 [K04440; EC 2.7.11.24]
  MAPK14 (125996324): mitogen-activated protein kinase 14 isoform X1 [K04441; EC 2.7.11.24]
  MAPK13 (125996366): mitogen-activated protein kinase 13 [K04441; EC 2.7.11.24]
  MAPK11 (126006273): mitogen-activated protein kinase 11 [K04441; EC 2.7.11.24]
  MAPK12 (126006370): mitogen-activated protein kinase 12 [K04441; EC 2.7.11.24]
  JUN (126010979): transcription factor Jun [K04448]
  CHUK (126033816): inhibitor of nuclear factor kappa-B kinase subunit alpha [K04467; EC 2.7.11.10]
  RHOA (126014129): LOW QUALITY PROTEIN: transforming protein RhoA [K04513]
  ROCK1 (126003668): rho-associated protein kinase 1 [K04514; EC 2.7.11.39]
  IL1B (126024019): interleukin-1 beta [K04519]
  GNA13 (126018343): guanine nucleotide-binding protein subunit alpha-13 isoform X1 [K04639]
  TNFSF10 (126011432): tumor necrosis factor ligand superfamily member 10 [K04721]
  126004388: tumor necrosis factor receptor superfamily member 10B-like [K04722]
  MYD88 (125998189): myeloid differentiation primary response protein MyD88 [K04729]
  IRAK1 (125999355): interleukin-1 receptor-associated kinase 1 [K04730; EC 2.7.11.1]
  IRAK4 (126022862): interleukin-1 receptor-associated kinase 4 [K04733; EC 2.7.11.1]
  NFKBIA (125998702): NF-kappa-B inhibitor alpha [K04734]
  RELA (126019025): transcription factor p65 [K04735]
  TIRAP (126016334): toll/interleukin-1 receptor domain-containing adapter protein [K05403]
  IL18 (126015838): interleukin 18 [K05482]
  BAIAP2 (126013247): brain-specific angiogenesis inhibitor 1-associated protein 2 isoform X1 [K05627]
  ACTG1 (126013539): actin, cytoplasmic 2 [K05692]
  ACTB (126030444): actin, cytoplasmic 1 [K05692]
  PTPN6 (126006542): tyrosine-protein phosphatase non-receptor type 6 [K05697; EC 3.1.3.48]
  TJP1 (126021813): tight junction protein ZO-1 [K05701]
  FYN (126005876): tyrosine-protein kinase Fyn isoform X1 [K05703; EC 2.7.10.2]
  SRC (126017330): proto-oncogene tyrosine-protein kinase Src isoform X1 [K05704; EC 2.7.10.2]
  ITGB1 (126013943): integrin beta-1 [K05719]
  PAK3 (125999512): serine/threonine-protein kinase PAK 3 isoform X1 [K05733; EC 2.7.11.1]
  WASF2 (126011102): actin-binding protein WASF2 [K05748]
  CYFIP2 (126011926): cytoplasmic FMR1 interacting protein [K05749]
  CYFIP1 (126021816): cytoplasmic FMR1 interacting protein [K05749]
  NCKAP1 (126009177): NCK-associated protein 1 [K05750]
  NCKAP1L (126022460): NCK-associated protein 1 [K05750]
  BRK1 (125998102): chromosome 3 open reading frame 10 [K05752]
  WASF1 (126005873): actin-binding protein WASF1 isoform X1 [K05753]
  ARPC5L (126009670): actin-related protein 2/3 complex subunit 5-like protein [K05754]
  ARPC5 (126013498): actin-related protein 2/3 complex subunit 5 [K05754]
  126001964: actin-related protein 2\/3 complex subunit 3-like [K05756]
  126013945: actin-related protein 2\/3 complex subunit 3 [K05756]
  126030661: actin-related protein 2\/3 complex subunit 3 [K05756]
  ARPC1B (126030448): actin-related protein 2/3 complex subunit 1B isoform X1 [K05757]
  ARPC1A (126030449): actin-related protein 2/3 complex subunit 1A [K05757]
  ARPC2 (126000882): actin-related protein 2/3 complex subunit 2 [K05758]
  WASF3 (126015651): actin-binding protein WASF3 isoform X1 [K06083]
  CLDN5 (125995104): claudin-5 [K06087]
  CLDN20 (125996484): claudin-20 [K06087]
  CLDN7 (125998015): claudin-7 [K06087]
  CLDN2 (125998649): claudin-2 [K06087]
  CLDN6 (126001286): claudin-6 [K06087]
  CLDN9 (126001287): claudin-9 [K06087]
  CLDN12 (126001941): claudin-12 [K06087]
  CLDN23 (126006875): claudin-23 [K06087]
  126007178: putative claudin-24 [K06087]
  126007179: claudin-22-like [K06087]
  CLDN11 (126010865): claudin-11 [K06087]
  CLDN19 (126011282): claudin-19 [K06087]
  CLDN18 (126012173): claudin-18 [K06087]
  CLDN1 (126012176): claudin-1 [K06087]
  CLDN16 (126012195): claudin-16 [K06087]
  CLDN25 (126015831): putative claudin-25 [K06087]
  CLDN10 (126016165): claudin-10 isoform X1 [K06087]
  CLDN14 (126025610): claudin-14 [K06087]
  CLDN8 (126026097): claudin-8 [K06087]
  CLDN17 (126026098): claudin-17 [K06087]
  CLDN15 (126029587): claudin-15 [K06087]
  CLDN3 (126031270): claudin-3 [K06087]
  CLDN4 (126031273): claudin-4 [K06087]
  OCLN (126001501): occludin [K06088]
  CTTN (126019056): src substrate cortactin isoform X1 [K06106]
  HCLS1 (126026251): hematopoietic lineage cell-specific protein [K06106]
  ABCF2 (126014708): ATP-binding cassette, subfamily F, member 2 [K06185]
  ABL1 (126009522): tyrosine-protein kinase ABL1 isoform X1 [K06619; EC 2.7.10.2]
  126015875: immunoglobulin alpha-2 heavy chain-like [K06856]
  IKBKB (126006407): inhibitor of nuclear factor kappa-B kinase subunit beta isoform X1 [K07209; EC 2.7.11.10]
  IKBKG (125999080): NF-kappa-B essential modulator isoform X1 [K07210]
  126002199: LOW QUALITY PROTEIN: tyrosine-protein phosphatase non-receptor type 11-like [K07293; EC 3.1.3.48]
  PTPN11 (126031062): tyrosine-protein phosphatase non-receptor type 11 isoform X1 [K07293; EC 3.1.3.48]
  NCK1 (126012157): cytoplasmic protein NCK1 [K07365]
  TUBA4A (126001165): tubulin alpha-4A chain [K07374]
  126001208: tubulin alpha-1D chain [K07374]
  126011245: tubulin alpha-1C chain-like [K07374]
  TUBAL3 (126013289): tubulin alpha chain-like 3 [K07374]
  126013907: tubulin alpha-1C chain-like [K07374]
  126022108: tubulin alpha-1C chain-like [K07374]
  126022266: tubulin alpha-1B chain-like [K07374]
  126022533: tubulin alpha-1B chain isoform X1 [K07374]
  TUBA8 (126022618): tubulin alpha-8 chain [K07374]
  126033644: tubulin alpha-3 chain [K07374]
  126033730: tubulin alpha-3 chain [K07374]
  TUBB2A (125996022): tubulin beta-2A chain isoform X1 [K07375]
  TUBB (125996434): tubulin beta chain [K07375]
  TUBB6 (126003785): tubulin beta-6 chain [K07375]
  TUBB1 (126013837): LOW QUALITY PROTEIN: tubulin beta-1 chain [K07375]
  TUBB4B (126020501): LOW QUALITY PROTEIN: tubulin beta-4B chain [K07375]
  126028395: tubulin beta-3 chain [K07375]
  TUBB4A (126031154): tubulin beta-4A chain [K07375]
  ARHGEF12 (126015474): rho guanine nucleotide exchange factor 12 [K07532]
  RAB1A (126024358): ras-related protein Rab-1A [K07874]
  126009031: ADP-ribosylation factor 1-like [K07937]
  ARF1 (126015537): ADP-ribosylation factor 1 [K07937]
  126019502: ADP-ribosylation factor 2 [K07937]
  126025953: ADP-ribosylation factor 1-like [K07937]
  126027109: ADP-ribosylation factor 1-like [K07937]
  ARF6 (125999524): ADP-ribosylation factor 6 [K07941]
  EZR (125996409): ezrin isoform X1 [K08007]
  LPAR5 (126006957): lysophosphatidic acid receptor 5 [K08390]
  126002106: cytochrome c [K08738]
  126009755: cytochrome c [K08738]
  126013516: cytochrome c [K08738]
  126015739: cytochrome c [K08738]
  126016071: cytochrome c [K08738]
  126020038: cytochrome c [K08738]
  126020042: cytochrome c [K08738]
  126024011: cytochrome c [K08738]
  126031102: cytochrome c [K08738]
  CXCL8 (126032265): interleukin-8 [K10030]
  TLR4 (126009607): LOW QUALITY PROTEIN: toll-like receptor 4 [K10160]
  TLR5 (126013389): toll-like receptor 5 [K10168]
  MYH10 (125998029): myosin-10 isoform X1 [K10352]
  MYH9 (126006358): myosin-9 [K10352]
  MYH14 (126027965): myosin-14 isoform X1 [K10352]
  MYH11 (126030987): LOW QUALITY PROTEIN: myosin-11 [K10352]
  MYO1H (126001024): LOW QUALITY PROTEIN: unconventional myosin-Ih [K10356]
  MYO1D (126006050): unconventional myosin-Id [K10356]
  MYO1B (126008893): unconventional myosin-Ib [K10356]
  MYO1E (126009224): unconventional myosin-Ie [K10356]
  MYO1C (126020623): unconventional myosin-Ic isoform X1 [K10356]
  MYO1A (126022688): unconventional myosin-Ia [K10356]
  MYO1F (126031134): LOW QUALITY PROTEIN: unconventional myosin-If [K10356]
  MYO1G (126031359): unconventional myosin-Ig [K10356]
  MYO5C (126002058): unconventional myosin-Vc [K10357]
  MYO5A (126002109): LOW QUALITY PROTEIN: unconventional myosin-Va [K10357]
  MYO5B (126020107): unconventional myosin-Vb [K10357]
  MYO6 (126013648): unconventional myosin-VI isoform X1 [K10358]
  NUCLEOLIN (126002072): nucleolin [K11294]
  ARHGEF1 (126028179): rho guanine nucleotide exchange factor 1 [K12330]
  ARHGEF11 (126020467): rho guanine nucleotide exchange factor 11 isoform X1 [K12331]
  MYO10 (126001096): LOW QUALITY PROTEIN: unconventional myosin-X [K12559]
  ARHGEF2 (126020693): rho guanine nucleotide exchange factor 2 isoform X1 [K12791]
  TAB3 (125998682): TGF-beta-activated kinase 1 and MAP3K7-binding protein 3 isoform X1 [K12793]
  PYCARD (126030953): apoptosis-associated speck-like protein containing a CARD [K12799]
  NAIP (126001863): baculoviral IAP repeat-containing protein 1 [K12807]
  NHERF1 (126003452): Na(+)/H(+) exchange regulatory cofactor NHE-RF1 [K13365]
  SEC24A (126027711): protein transport protein Sec24A isoform X1 [K14007]
  SEC24D (126027833): protein transport protein Sec24D [K14007]
  SEC24B (126027835): protein transport protein Sec24B [K14007]
  SEC24C (126030844): protein transport protein Sec24C isoform X1 [K14007]
  BAK1 (125996343): bcl-2 homologous antagonist/killer [K14021]
  ACTR2 (126024353): actin-related protein 2 isoform X1 [K17260]
  ROCK2 (126024093): rho-associated protein kinase 2 [K17388; EC 2.7.11.39]
  CYTH4 (126006268): cytohesin-4 [K18441]
  CYTH1 (126013504): cytohesin-1 isoform X1 [K18441]
  CYTH2 (126027315): cytohesin-2 [K18441]
  CYTH3 (126030450): cytohesin-3 isoform X1 [K18441]
  ACTR3 (126009209): actin-related protein 3 [K18584]
  WIPF1 (126009078): WAS/WASL-interacting protein family member 1 [K19475]
  WIPF2 (126017890): WAS/WASL-interacting protein family member 2 [K19475]
  WIPF3 (126026292): WAS/WASL-interacting protein family member 3 [K19475]
  NCK2 (126023985): cytoplasmic protein NCK2 [K19862]
  BAIAP2L1 (126030420): brain-specific angiogenesis inhibitor 1-associated protein 2-like protein 1 [K20127]
  TMED10 (126004081): transmembrane emp24 domain-containing protein 10 [K20352]
  TMBIM6 (126022621): Bax inhibitor 1 [K21889]
  WASL (126005360): actin nucleation-promoting factor WASL [K23612]
  ABI1 (126014473): abl interactor 1 [K23649]
  126032056: abl interactor 1 [K23649]
